Organism: Glycine max
Source: MapMan bin assignment (MapMan store resource 533)

Genes assigned to this bin (2):
- LOC100811405 (uncharacterized LOC100811405)
- LOC100817993 (uncharacterized LOC100817993)

MapMan bin: Cellular respiration > oxidative phosphorylation > NADH dehydrogenase complex > non-core modules > beta subcomplex > component NDUFB11/ESSS
Identifier: 2.4.1.4.2.10
Parent bin: Cellular respiration > oxidative phosphorylation > NADH dehydrogenase complex > non-core modules > beta subcomplex
